One subsystem of Gut microbiome atlas model msp_0382, a genome-scale metabolic model of unclassified Lachnospiraceae (metagenomic species pangenome msp_0382): 11 reactions.
The model file names no subsystems; reactions are grouped by the subsystem or pathway that their identifiers have in BiGG, VMH, KEGG or MetaCyc, so a group may be only a fragment of its pathway.

- CoA + Acetoacetyl-CoA → 2 Acetyl-CoA in the cytosol. Acetyl-CoA:acetyl-CoA C-acetyltransferase (EC 2.3.1.16, 2.3.1.9), no gene assigned.
- FADH2 + (2E)-Hexadecenoyl-CoA → FAD + Palmitoyl-CoA in the cytosol. Palmitoyl-CoA:oxygen 2-oxidoreductase (EC 1.3.3.6, 1.3.99.3, 1.3.99.13, 1.3.99.-), no gene assigned.
- (S)-3-Hydroxybutyryl-CoA ⇌ H2O + Crotonyl-CoA in the cytosol. (S)-3-Hydroxybutanoyl-CoA hydro-lyase (EC 4.2.1.17), no gene assigned.
- Crotonyl-CoA + FADH2 → FAD + Butyryl-CoA in the cytosol. Butanoyl-CoA:oxygen 2-oxidoreductase (EC 1.3.3.6, 1.3.99.2, 1.3.99.3, 1.3.99.-), no gene assigned.
- FADH2 + (2E)-Octenoyl-CoA → FAD + Octanoyl-CoA in the cytosol. Octanoyl-CoA:oxygen 2-oxidoreductase (EC 1.3.3.6, 1.3.99.3, 1.3.99.13, 1.3.99.-), no gene assigned.
- FADH2 + (2E)-Dodecenoyl-CoA → FAD + Lauroyl-CoA in the cytosol. Lauroyl-CoA:(acceptor) 2,3-oxidoreductase (EC 1.3.3.6, 1.3.99.3, 1.3.99.13, 1.3.99.-), no gene assigned.
- FADH2 + (2E)-Tetradecenoyl-CoA → FAD + Myristoyl-CoA in the cytosol. Tetradecanoyl-CoA:(acceptor) 2,3-oxidoreductase (EC 1.3.3.6, 1.3.99.3, 1.3.99.13, 1.3.99.-), no gene assigned.
- FADH2 + (2E)-Hexenoyl-CoA → FAD + Hexanoyl-CoA in the cytosol. Hexanoyl-CoA:(acceptor) 2,3-oxidoreductase (EC 1.3.3.6, 1.3.99.2, 1.3.99.3, 1.3.99.13, 1.3.99.-), no gene assigned.
- FADH2 + (2E)-Decenoyl-CoA → FAD + Decanoyl-CoA in the cytosol. Decanoyl-CoA:(acceptor) 2,3-oxidoreductase (EC 1.3.3.6, 1.3.99.3, 1.3.99.13, 1.3.99.-), no gene assigned.
- NADH + H+ + RCHO → NAD + 1-Alcohol in the cytosol. primary_alcohol:NAD+ oxidoreductase (EC 1.1.1.1, 1.1.1.71), no gene assigned.
- NAD + Reduced rubredoxin ⇌ NADH + H+ + Oxidized rubredoxin in the cytosol. Rubredoxin:NAD+ oxidoreductase (EC 1.18.1.1, 1.18.1.4), no gene assigned.

Subsystem: Fatty Acid Degradation